Organism: Olea europaea
Source: MapMan bin assignment (PLAZA 5.0)

Genes assigned to this bin (2):
- Oeu012607.1
- Oeu025000.1

MapMan bin: Chromatin organisation > post-translational histone modification > histone lysine methylation > COMPASS histone trimethylation complex > component WDR5
Identifier: 12.3.3.1.3
Parent bin: Chromatin organisation > post-translational histone modification > histone lysine methylation > COMPASS histone trimethylation complex
